Organism: Shewanella frigidimarina NCIMB 400. Proteins placed by automatic annotation (unreviewed entries).

Sub-pathway: lipid IV(A) from (3R)-3-hydroxytetradecanoyl-[acyl-carrier-protein] and UDP-N-acetyl-alpha-D-glucosamine
Step 1 of 6: acyl-[acyl-carrier-protein]--UDP-N-acetylglucosamine O-acyltransferase (EC 2.3.1.129). Genes: lpxA (Sfri_1282, Q085D0)
  a (3R)-hydroxyacyl-[ACP] + UDP-N-acetyl-alpha-D-glucosamine = a UDP-3-O-[(3R)-3-hydroxyacyl]-N-acetyl-alpha-D-glucosamine + holo-[ACP] [RHEA:67812]

Pathway: lipid IV(A) biosynthesis (glycolipid biosynthesis) in Shewanella frigidimarina NCIMB 400.
